DUMP biosynthesis in Aliikangiella coralliicola

Class: Pyrimidine metabolism. Proteins placed by automatic annotation (unreviewed entries).

Sub-pathway: dUMP from dCTP (dUTP route)
Step 1 of 2: dCTP deaminase (EC 3.5.4.13). Genes: dcd (FLL46_11495, A0A545UDD9)
  dCTP + H2O + H(+) = dUTP + NH4(+) [RHEA:22680]
